nonaprenyl diphosphate biosynthesis II

Organism: Ricinus communis
Source: CastorbeanCyc enzyme list, placed on PMN pathways by enzyme name (computationally predicted pathway/genome database)

Identifier: PWY-6520
Synonyms: solanesyl diphosphate biosynthesis; solanesyl pyrophosphate biosynthesis
Pathway class: Polyprenyl Biosynthesis
Linked pathways: (2E,6E)-farnesyl diphosphate -> trans, trans-farnesyl diphosphate biosynthesis
Evidence in the reference record: computational

Summary (from the reference record of this pathway):
Isoprenoids are among the most diverse and widely distributed natural compounds. They include both essential products (sterols, quinones, prenylated proteins, chlorophylls) and secondary metabolites (plant terpenoids and hormones) [PMID 15024605]. In this pathway all-trans-geranyl-geranyl diphosphate and multiple units of isopentenyl diphosphate (IPP) undergo a series of polymerizations to form a polyisoprenoid chain of nine units, known as all-trans-nonaprenyl diphosphate or solanesyl diphosphate. In most organisms, the enzyme that adds the isoprenyl units to form all-trans-nonaprenyl diphosphate prefers geranyl diphosphate, as described in nonaprenyl diphosphate biosynthesis I. However, the enzymes found in Arabidopsis thaliana were shown to prefer all-trans-geranyl-geranyl diphosphate [PMID 12437513]. Additional isoprenoid units are added to a maximal length that is determined by the specific synthase. Most organisms generate polyprenyl chains of predominantly one length. Once completed, the polyprenyl chain is incorporated into other molecules, such as quinones. However, the enzyme that attaches the polyprenyl chain to the quinone precursor molecule does not have a preference towards a particular length. Thus, the length of the polyprenyl chain in the mature quinone molecule is determined by the predominant polyprenyl diphosphate synthase enzyme of the organism. Quinones with nine isoprenyl units in the side chains are very common. They are the predominant form of plastoquinones, found in green plants and cyanobacteria, and are the major quinones in some large Gram-negative and Gram-positive genera, including the Pseudomonads and the Streptococci. Nine-isoprenyl quinones are also found in many animals, including the rat. Arabidopsis thaliana col possesses two alleles of solanesyl diphosphate synthases - SPS2 supplies the precursor of the plastoquinone side-chain, while SPS1 contributes to the biosynthesis of the ubiquinone side-chain [PMID 15784989]. A third view of the pathway (PWY-5805-ARA) shows FPP as the starting compound and explicitly depicts the intermediate compounds.

Reactions in order:
1. geranylgeranyl diphosphate + 5 3-methylbut-3-en-1-yl diphosphate => all-trans-nonaprenyl diphosphate + 5 diphosphate (EC 2.5.1.85; RXN-11486)
   enzyme: geranylgeranyl-diphosphate all-trans-nonaprenyl diphosphate synthase, encoded by 29989.T000019

Genes (1): 29989.T000019
